Pathway: Cysteine and methionine metabolism - Rhizobium indigoferae
KEGG pathway rif00270
Organism: Rhizobium indigoferae (Prokaryotes > Bacteria > Alphaproteobacteria > Rhizobium)
The steps and any description are KEGG's general ones. This genome's genes are matched to them by orthology.
Only part of this genome's gene assignments is listed here.
Class: Metabolism > Amino acid metabolism

## Cysteine biosynthesis, serine => cysteine (module M00021, complete in this genome)
(1) L-Serine <=> O-Acetyl-L-serine. L-Serine + Acetyl-CoA <=> O-Acetyl-L-serine + CoA (R00586, EC 2.3.1.30). Catalysed by serine O-acetyltransferase: cysE (U5G49_001783), cysE (U5G49_003771), cysE (U5G49_006863).
(2) O-Acetyl-L-serine + Hydrogen sulfide => L-Cysteine. O-Acetyl-L-serine + Hydrogen sulfide <=> L-Cysteine + Acetate (R00897, EC 2.5.1.47). Catalysed by cysteine synthase: U5G49_001590, cysK (U5G49_004735).

## Methionine biosynthesis, aspartate => homoserine => methionine (module M00017, partly present)
(1) L-Aspartate => 4-Phospho-L-aspartate. ATP + L-Aspartate <=> ADP + 4-Phospho-L-aspartate (R00480, EC 2.7.2.4). Catalysed by aspartate kinase: U5G49_003936.
(2) 4-Phospho-L-aspartate => L-Aspartate 4-semialdehyde. L-Aspartate 4-semialdehyde + Orthophosphate + NADP+ <=> 4-Phospho-L-aspartate + NADPH + H+ (R02291, EC 1.2.1.11). Catalysed by aspartate-semialdehyde dehydrogenase: U5G49_004355.
(3) L-Aspartate 4-semialdehyde <=> L-Homoserine. L-Homoserine + NAD+ <=> L-Aspartate 4-semialdehyde + NADH + H+ (R01773, EC 1.1.1.3). Catalysed by homoserine dehydrogenase: U5G49_001709. Alternatively: L-Homoserine + NADP+ <=> L-Aspartate 4-semialdehyde + NADPH + H+ (R01775, EC 1.1.1.3). Catalysed by homoserine dehydrogenase: U5G49_001709.
(4) L-Homoserine <=> O-Succinyl-L-homoserine. Succinyl-CoA + L-Homoserine <=> CoA + O-Succinyl-L-homoserine (R01777, EC 2.3.1.46). Catalysed by homoserine O-succinyltransferase/O-acetyltransferase: metA (U5G49_004254).
(5) O-Succinyl-L-homoserine => L-Cystathionine. Reaction R03260.
(6) From the product of step 3: L-Homoserine => O-Phospho-L-homoserine. Reaction R01771.
(7) O-Phospho-L-homoserine => L-Cystathionine. Reaction R13363.
(8) L-Cystathionine => L-Homocysteine. L-Cystathionine + H2O <=> L-Homocysteine + Ammonia + Pyruvate (R01286, EC 4.4.1.13). Catalysed by cysteine-S-conjugate beta-lyase: U5G49_001779.
(9) L-Homocysteine => L-Methionine. 5-Methyltetrahydrofolate + L-Homocysteine <=> Tetrahydrofolate + L-Methionine (R00946, EC 2.1.1.13). Catalysed by 5-methyltetrahydrofolate--homocysteine methyltransferase: metH (U5G49_003012).

## Methionine degradation (module M00035, partly present)
(1) L-Methionine => S-Adenosyl-L-methionine. Orthophosphate + Diphosphate + S-Adenosyl-L-methionine <=> ATP + L-Methionine + H2O (R00177, EC 2.5.1.6). Catalysed by S-adenosylmethionine synthetase: metK (U5G49_000015).
(2) S-Adenosyl-L-methionine => S-Adenosyl-L-homocysteine. Reaction R04858.
(3) S-Adenosyl-L-homocysteine => L-Homocysteine. S-Adenosyl-L-homocysteine + H2O <=> Adenosine + L-Homocysteine (R00192, EC 3.13.2.1). Catalysed by adenosylhomocysteinase: U5G49_000486, ahcY (U5G49_004414).
(4) L-Serine + L-Homocysteine => L-Cystathionine. Reaction R01290.

## Further reactions
* 5'-Methylthioadenosine => 5-Methylthio-D-ribose. 5'-Methylthioadenosine + H2O <=> Adenine + 5-Methylthio-D-ribose (R01401, EC 3.2.2.9). Catalysed by adenosylhomocysteine nucleosidase: U5G49_004692.
* 5'-Methylthioadenosine => S-Methyl-5-thio-D-ribose 1-phosphate. 5'-Methylthioadenosine + Orthophosphate <=> Adenine + S-Methyl-5-thio-D-ribose 1-phosphate (R01402, EC 2.4.2.28). Catalysed by purine-nucleoside/S-methyl-5'-thioadenosine phosphorylase / adenosine deaminase: pgeF (U5G49_003129).
* S-Adenosyl-L-homocysteine => S-Ribosyl-L-homocysteine. S-Adenosyl-L-homocysteine + H2O <=> S-Ribosyl-L-homocysteine + Adenine (R00194, EC 3.2.2.9). Catalysed by adenosylhomocysteine nucleosidase: U5G49_004692.
* Methanethiol => L-Methionine. O-Acetyl-L-homoserine + Methanethiol <=> L-Methionine + Acetate (R00651, EC 2.5.1.49). Catalysed by O-acetylhomoserine (thiol)-lyase: U5G49_001367.
* S-Adenosyl-L-methionine => N-Acyl-L-homoserine lactone + 5'-Methylthioadenosine. Acyl-[acyl-carrier protein] + S-Adenosyl-L-methionine <=> Acyl-carrier protein + 5'-Methylthioadenosine + N-Acyl-L-homoserine lactone (R08940, EC 2.3.1.184). Catalysed by acyl homoserine lactone synthase: U5G49_003030.
* L-Homoserine => O-Acetyl-L-homoserine. Acetyl-CoA + L-Homoserine <=> CoA + O-Acetyl-L-homoserine (R01776, EC 2.3.1.31). Catalysed by homoserine O-succinyltransferase/O-acetyltransferase: metA.
* O-Acetyl-L-homoserine => L-Homocysteine. O-Acetyl-L-homoserine + Hydrogen sulfide <=> L-Homocysteine + Acetate (R01287, EC 2.5.1.49). Catalysed by O-acetylhomoserine (thiol)-lyase: U5G49_001367.
* O-Acetyl-L-homoserine => L-Homocysteine. O-Acetyl-L-homoserine + Thiosulfate + Thioredoxin + H+ <=> L-Homocysteine + Sulfite + Thioredoxin disulfide + Acetate (R02026). Catalysed by O-acetylhomoserine (thiol)-lyase: U5G49_001367.
* 2-Oxobutanoate <=> (S)-2-Aminobutanoate. (S)-2-Aminobutanoate + 2-Oxoglutarate <=> 2-Oxobutanoate + L-Glutamate (R10991, EC 2.6.1.42). Catalysed by branched-chain amino acid aminotransferase: U5G49_000972, U5G49_002735.
* (S)-2-Aminobutanoate => gamma-L-Glutamyl-L-2-aminobutyrate. ATP + L-Glutamate + (S)-2-Aminobutanoate <=> ADP + Orthophosphate + gamma-L-Glutamyl-L-2-aminobutyrate (R10993, EC 6.3.2.2). Catalysed by glutamate---cysteine ligase: U5G49_000481.
* L-Cysteine <=> Pyruvate. L-Cysteine + H2O <=> Hydrogen sulfide + Pyruvate + Ammonia (R00782, EC 4.4.1.13). Catalysed by cysteine-S-conjugate beta-lyase: U5G49_001779.
* 3-Sulfino-L-alanine => 3-Sulfinylpyruvate. 3-Sulfino-L-alanine + 2-Oxoglutarate <=> 3-Sulfinylpyruvate + L-Glutamate (R02619, EC 2.6.1.1). Catalysed by aspartate aminotransferase: U5G49_003106, U5G49_007317.
* Mercaptopyruvate => Pyruvate. Mercaptopyruvate + Thioredoxin <=> Hydrogen sulfide + Pyruvate + Thioredoxin disulfide (R03105, EC 2.8.1.2). Catalysed by thiosulfate/3-mercaptopyruvate sulfurtransferase: sseA (U5G49_001588).
* L-Cysteine <=> Mercaptopyruvate. L-Cysteine + 2-Oxoglutarate <=> Mercaptopyruvate + Glutamate (R00896, EC 2.6.1.1). Catalysed by aspartate aminotransferase: U5G49_003106, U5G49_007317.
* L-Cysteate <=> 3-Sulfopyruvate. L-Cysteate + 2-Oxoglutarate <=> 3-Sulfopyruvate + L-Glutamate (R02433, EC 2.6.1.1). Catalysed by aspartate aminotransferase: U5G49_003106, U5G49_007317.
* L-Cystine => Thiocysteine. L-Cystine + H2O <=> Pyruvate + Ammonia + Thiocysteine (R02408, EC 4.4.1.13). Catalysed by cysteine-S-conjugate beta-lyase: U5G49_001779.
* L-Serine => Dehydroalanine. L-Serine <=> Dehydroalanine + H2O (R00590, EC 4.3.1.17). Catalysed by L-serine dehydratase: U5G49_002083; L-serine/L-threonine ammonia-lyase: U5G49_004346.
* O-Phospho-L-serine <=> 3-Phosphonooxypyruvate. O-Phospho-L-serine + 2-Oxoglutarate <=> 3-Phosphonooxypyruvate + L-Glutamate (R04173, EC 2.6.1.52). Catalysed by phosphoserine aminotransferase: U5G49_003574.
* 3-Phosphonooxypyruvate <=> 3-Phospho-D-glycerate. 3-Phospho-D-glycerate + NAD+ <=> 3-Phosphonooxypyruvate + NADH + H+ (R01513, EC 1.1.1.95). Catalysed by D-3-phosphoglycerate dehydrogenase / 2-oxoglutarate reductase: serA (U5G49_003573), serA (U5G49_005479).
* O-Phospho-L-serine => L-Cysteine. O-Phospho-L-serine + Hydrogen sulfide <=> L-Cysteine + Orthophosphate (R07274, EC 2.5.1.47). Catalysed by cysteine synthase: U5G49_001590, cysK.
* (2R)-3-Sulfolactate <=> 3-Sulfopyruvate. (2R)-3-Sulfolactate + NAD+ <=> 3-Sulfopyruvate + NADH + H+ (R07136, EC 1.1.1.37). Catalysed by malate dehydrogenase: mdh (U5G49_004094).

## Modules complete in this genome
* Cysteine biosynthesis, serine => cysteine (M00021)
